A KEGG organism pathway
Organism: Paenibacillus dendritiformis (Prokaryotes > Bacteria > Bacilli > Paenibacillus)
The steps and any description are KEGG's general ones. This genome's genes are matched to them by orthology.
Only part of this genome's gene assignments is listed here.

## Interactions and regulation (reference wiring, genes placed by orthology)
Key: -> activation, -| inhibition, => induced expression, =| repressed expression, --- binding, -+- dissociation, ..> indirect effect, -/- lost interaction, ... state change.
Vancomycin is linked to QJQ58_05955 [vanSB]/QJQ58_26075 [vanSB] (relation type not given)

## Genes
mraY (QJQ58_12710): phospho-N-acetylmuramoyl-pentapeptide-transferase [K01000; EC 2.7.8.13]
vanT (QJQ58_09785): serine racemase VanT catalytic subunit [K01775; EC 5.1.1.1]
alr (QJQ58_27675): alanine racemase [K01775; EC 5.1.1.1]
QJQ58_18965: D-alanine--D-alanine ligase [K01921; EC 6.3.2.4]
QJQ58_19710: D-alanine--D-alanine ligase [K01921; EC 6.3.2.4]
murF (QJQ58_12715): UDP-N-acetylmuramoyl-tripeptide--D-alanyl-D-alanine ligase [K01929; EC 6.3.2.10]
QJQ58_06595: undecaprenyldiphospho-muramoylpentapeptide beta-N-acetylglucosaminyltransferase [K02563; EC 2.4.1.227]
murG (QJQ58_12695): undecaprenyldiphospho-muramoylpentapeptide beta-N-acetylglucosaminyltransferase [K02563; EC 2.4.1.227]
QJQ58_06830: M15 family metallopeptidase [K07260; EC 3.4.17.14]
QJQ58_20415: M15 family metallopeptidase [K07260; EC 3.4.17.14]
QJQ58_05955: HAMP domain-containing sensor histidine kinase [K18345; EC 2.7.13.3]
QJQ58_26075: HAMP domain-containing sensor histidine kinase [K18345; EC 2.7.13.3]
vanG (QJQ58_09795): D-alanine--D-serine ligase VanG [K18856; EC 6.3.2.35]
QJQ58_09790: D-alanyl-D-alanine carboxypeptidase family protein [K18866; EC 3.4.13.22, 3.4.17.14]

Name of this pathway: Vancomycin resistance - Paenibacillus dendritiformis
KEGG pathway pdy01502
Class: Human Diseases > Drug resistance: antimicrobial

Vancomycin (VCM) is a glycopeptide antibiotic agent that inhibits the synthesis of peptidolgycan in the production of bacterial cell walls. It is active in most Gram-positive bacteria and acts by binding to the D-Ala-D-Ala C-terminus of pentapeptide, thus blocking the addition of subunits to the peptidoglycan backbone. The resistance to VCM was first described among enterococci in the late 1980s in Europe. Subsequently, vancomycin-resistant enteococci (VRE) have been observed in many countries. The genes encoding resistance are carried on plasmids that can tranfer themselves from cell to cell and on tranponsons that can jump from plamids to the chromosome. Up to now, at least six resistance operon types are characterized, namely VanA, VanB, VanC, VanD, VanE and VanG. The VanA and VanB operons are detected on plasmids or in the chromosome, whereas the rest are found in the chromosome. In addition, Streptomyces, which is non-pathogenic, non-glycopeptide-producing actinomycete, also shows high-level resistance to VCM. In Streptomyces, novel genes (vanK and vanJ) are characterized with no counterparts found in the resistance clusters of pathogenic bacteria. The expression of vancomycin resistance pathway is induced by the VanS-VanR two component system, and D-Ala-D-Lac or D-Ala-D-Ser dipsipeptides are formed in place of D-Ala-D-Ala dipeptide. Thus, VCM cannot bind to pentadepsipeptide[D-Lac] or pentadepsipeptide[D-Ser]. The D-Ala-D-Lac variation shows high levels of resistance to VCM, especially in VanA type, wheras the D-Ala-D-Ser variation shows low levels of resistance. The modified pepidoglycan can interact with cross-linking enzymes (PBPs), thus cell wall is successfully formed.
